DUMP biosynthesis in Cryptosporidium ubiquitum

Class: Pyrimidine metabolism. Proteins placed by automatic annotation (unreviewed entries).

Sub-pathway: dUMP from dCTP (dUTP route)
Step 2 of 2: dUTP diphosphatase (EC 3.6.1.23). Genes: cubi_01242 (A0A1J4MJL7), cubi_03189 (A0A1J4MQK5)
  dUTP + H2O = dUMP + diphosphate + H(+) [RHEA:10248]
